# Lipoic acid metabolism - Simiduia agarivorans
KEGG pathway saga00785
Organism: Simiduia agarivorans (Prokaryotes > Bacteria > other Gammaproteobacteria > Simiduia)
Genes are placed on KEGG's reference pathway by orthology. The organism may not use every step.
Class: Metabolism > Metabolism of cofactors and vitamins

Pyruvate oxidation, pyruvate => acetyl-CoA (module M00307, complete in this genome):
1. Pyruvate + Thiamin diphosphate => 2-(alpha-Hydroxyethyl)thiamine diphosphate. Pyruvate + Thiamin diphosphate <=> 2-(alpha-Hydroxyethyl)thiamine diphosphate + CO2 (R00014, EC 1.2.4.1). Catalysed by pyruvate dehydrogenase E1 component: aceE (M5M_05837).
2. 2-(alpha-Hydroxyethyl)thiamine diphosphate + Enzyme N6-(lipoyl)lysine <=> [Dihydrolipoyllysine-residue acetyltransferase] S-acetyldihydrolipoyllysine + Thiamin diphosphate (R03270, EC 1.2.4.1). Catalysed by pyruvate dehydrogenase E1 component: aceE.
3. [Dihydrolipoyllysine-residue acetyltransferase] S-acetyldihydrolipoyllysine => Acetyl-CoA + Enzyme N6-(dihydrolipoyl)lysine. Acetyl-CoA + Enzyme N6-(dihydrolipoyl)lysine <=> CoA + [Dihydrolipoyllysine-residue acetyltransferase] S-acetyldihydrolipoyllysine (R02569, EC 2.3.1.12). Catalysed by pyruvate dehydrogenase E2 component (dihydrolipoyllysine-residue acetyltransferase): M5M_05835.
Alternative to steps 1-3: Pyruvate => Acetyl-CoA. Pyruvate + CoA + NAD+ <=> Acetyl-CoA + CO2 + NADH + H+ (R00209, EC 1.2.1.104). Catalysed by pyruvate dehydrogenase E1 component: aceE; dihydrolipoyl dehydrogenase: M5M_00180; pyruvate dehydrogenase E2 component (dihydrolipoyllysine-residue acetyltransferase): M5M_05835.
4. Enzyme N6-(dihydrolipoyl)lysine <=> Enzyme N6-(lipoyl)lysine. Enzyme N6-(dihydrolipoyl)lysine + NAD+ <=> Enzyme N6-(lipoyl)lysine + NADH + H+ (R07618, EC 1.8.1.4). Catalysed by dihydrolipoyl dehydrogenase: M5M_00180.

Lipoic acid biosynthesis, plants and bacteria, octanoyl-ACP => dihydrolipoyl-E2/H (module M00881, complete in this genome):
1. Octanoyl-[acp] => [Lipoyl-carrier protein E2]-N6-octanoyl-L-lysine. Octanoyl-[acp] + Lipoyl-carrier protein E2 <=> [Lipoyl-carrier protein E2]-N6-octanoyl-L-lysine + Acyl-carrier protein (R12427, EC 2.3.1.181). Catalysed by lipoyl(octanoyl) transferase: M5M_07080.
2. [Lipoyl-carrier protein E2]-N6-octanoyl-L-lysine => Enzyme N6-(dihydrolipoyl)lysine. [Lipoyl-carrier protein E2]-N6-octanoyl-L-lysine + [Fe-S] cluster scaffold protein carrying a [4Fe-4S]2+ cluster + 2 S-Adenosyl-L-methionine + 2 Reduced [2Fe-2S] ferredoxin + 8 H+ <=> Enzyme N6-(dihydrolipoyl)lysine + [Fe-S] cluster scaffold protein + 2 Hydrogen sulfide + 4 Fe2+ + 2 L-Methionine + 2 5'-Deoxyadenosine + 2 Oxidized [2Fe-2S] ferredoxin (R12423, EC 2.8.1.8). Catalysed by lipoyl synthase: M5M_07075.
3. From the substrate of step 1: Octanoyl-[acp] => [Glycine cleavage system H]-N6-octanoyl-L-lysine. Octanoyl-[acp] + Glycine cleavage system H <=> [Glycine cleavage system H]-N6-octanoyl-L-lysine + Acyl-carrier protein (R12428, EC 2.3.1.181). Catalysed by lipoyl(octanoyl) transferase: M5M_07080.
4. [Glycine cleavage system H]-N6-octanoyl-L-lysine => Dihydrolipoylprotein. [Glycine cleavage system H]-N6-octanoyl-L-lysine + [Fe-S] cluster scaffold protein carrying a [4Fe-4S]2+ cluster + 2 S-Adenosyl-L-methionine + 2 Reduced [2Fe-2S] ferredoxin + 8 H+ <=> Dihydrolipoylprotein + [Fe-S] cluster scaffold protein + 2 Hydrogen sulfide + 4 Fe2+ + 2 L-Methionine + 2 5'-Deoxyadenosine + 2 Oxidized [2Fe-2S] ferredoxin (R12424, EC 2.8.1.8). Catalysed by lipoyl synthase: M5M_07075.

Glycine cleavage system (module M00621, complete in this genome):
1. Glycine + Lipoylprotein <=> [Protein]-S8-aminomethyldihydrolipoyllysine + CO2 (R03425, EC 1.4.4.2). Catalysed by glycine cleavage system P protein (glycine dehydrogenase): M5M_06590.
2. [Protein]-S8-aminomethyldihydrolipoyllysine + Tetrahydrofolate <=> Dihydrolipoylprotein + 5,10-Methylenetetrahydrofolate + Ammonia (R04125, EC 2.1.2.10). Catalysed by glycine cleavage system T protein (aminomethyltransferase): gcvT (M5M_13385).
3. Dihydrolipoylprotein <=> Lipoylprotein. Dihydrolipoylprotein + NAD+ <=> Lipoylprotein + NADH + H+ (R03815, EC 1.8.1.4). Catalysed by dihydrolipoyl dehydrogenase: M5M_00180.
4. From the substrate of step 2: Glycine + Tetrahydrofolate => Ammonia + 5,10-Methylenetetrahydrofolate. Glycine + Tetrahydrofolate + NAD+ <=> 5,10-Methylenetetrahydrofolate + Ammonia + CO2 + NADH + H+ (R01221, EC 1.4.1.27). Catalysed by glycine cleavage system P protein (glycine dehydrogenase): M5M_06590; dihydrolipoyl dehydrogenase: M5M_00180; glycine cleavage system T protein (aminomethyltransferase): gcvT; glycine cleavage system H protein: M5M_13390.

Further reactions:
Links Enzyme N6-(dihydrolipoyl)lysine + 2-Methylpropanoyl-CoA and [Dihydrolipoyllysine-residue (2-methylpropanoyl)transferase] S-(2-methylpropanoyl)dihydrolipoyllysine. 2-Methylpropanoyl-CoA + Enzyme N6-(dihydrolipoyl)lysine <=> CoA + [Dihydrolipoyllysine-residue (2-methylpropanoyl)transferase] S-(2-methylpropanoyl)dihydrolipoyllysine (R02662, EC 2.3.1.168). Catalysed by 2-oxoisovalerate dehydrogenase E2 component (dihydrolipoyl transacylase): M5M_15965.
Links Enzyme N6-(dihydrolipoyl)lysine + (S)-2-Methylbutanoyl-CoA and [Dihydrolipoyllysine-residue (2-methylpropanoyl)transferase] S-(2-methylbutanoyl)dihydrolipoyllysine. (S)-2-Methylbutanoyl-CoA + Enzyme N6-(dihydrolipoyl)lysine <=> CoA + [Dihydrolipoyllysine-residue (2-methylpropanoyl)transferase] S-(2-methylbutanoyl)dihydrolipoyllysine (R03174, EC 2.3.1.168). Catalysed by 2-oxoisovalerate dehydrogenase E2 component (dihydrolipoyl transacylase): M5M_15965.
Links Enzyme N6-(dihydrolipoyl)lysine + 3-Methylbutanoyl-CoA and [Dihydrolipoyllysine-residue (2-methylpropanoyl)transferase] S-(3-methylbutanoyl)dihydrolipoyllysine. 3-Methylbutanoyl-CoA + Enzyme N6-(dihydrolipoyl)lysine <=> CoA + [Dihydrolipoyllysine-residue (2-methylpropanoyl)transferase] S-(3-methylbutanoyl)dihydrolipoyllysine (R04097, EC 2.3.1.168). Catalysed by 2-oxoisovalerate dehydrogenase E2 component (dihydrolipoyl transacylase): M5M_15965.
2-Oxoglutarate + Thiamin diphosphate => 3-Carboxy-1-hydroxypropyl-ThPP. 2-Oxoglutarate + Thiamin diphosphate <=> 3-Carboxy-1-hydroxypropyl-ThPP + CO2 (R00621, EC 1.2.4.2). Catalysed by 2-oxoglutarate dehydrogenase E1 component: sucA (M5M_00190).
3-Carboxy-1-hydroxypropyl-ThPP + Enzyme N6-(lipoyl)lysine <=> [Dihydrolipoyllysine-residue succinyltransferase] S-succinyldihydrolipoyllysine + Thiamin diphosphate (R03316, EC 1.2.4.2). Catalysed by 2-oxoglutarate dehydrogenase E1 component: sucA.
Links Thiamin diphosphate + 3-Methyl-2-oxobutanoic acid and 2-Methyl-1-hydroxypropyl-ThPP. 3-Methyl-2-oxobutanoic acid + Thiamin diphosphate <=> 2-Methyl-1-hydroxypropyl-ThPP + CO2 (R07599, EC 1.2.4.4). Catalysed by 2-oxoisovalerate dehydrogenase E1 component subunit alpha: M5M_15975; 2-oxoisovalerate dehydrogenase E1 component subunit beta: M5M_15970.
Links 2-Methyl-1-hydroxypropyl-ThPP + Enzyme N6-(lipoyl)lysine and Thiamin diphosphate + [Dihydrolipoyllysine-residue (2-methylpropanoyl)transferase] S-(2-methylpropanoyl)dihydrolipoyllysine. 2-Methyl-1-hydroxypropyl-ThPP + Enzyme N6-(lipoyl)lysine <=> [Dihydrolipoyllysine-residue (2-methylpropanoyl)transferase] S-(2-methylpropanoyl)dihydrolipoyllysine + Thiamin diphosphate (R07600, EC 1.2.4.4). Catalysed by 2-oxoisovalerate dehydrogenase E1 component subunit alpha: M5M_15975; 2-oxoisovalerate dehydrogenase E1 component subunit beta: M5M_15970.
Links Thiamin diphosphate + 4-Methyl-2-oxopentanoate and 3-Methyl-1-hydroxybutyl-ThPP. 4-Methyl-2-oxopentanoate + Thiamin diphosphate <=> 3-Methyl-1-hydroxybutyl-ThPP + CO2 (R07601, EC 1.2.4.4). Catalysed by 2-oxoisovalerate dehydrogenase E1 component subunit alpha: M5M_15975; 2-oxoisovalerate dehydrogenase E1 component subunit beta: M5M_15970.
Links 3-Methyl-1-hydroxybutyl-ThPP + Enzyme N6-(lipoyl)lysine and Thiamin diphosphate + [Dihydrolipoyllysine-residue (2-methylpropanoyl)transferase] S-(3-methylbutanoyl)dihydrolipoyllysine. 3-Methyl-1-hydroxybutyl-ThPP + Enzyme N6-(lipoyl)lysine <=> [Dihydrolipoyllysine-residue (2-methylpropanoyl)transferase] S-(3-methylbutanoyl)dihydrolipoyllysine + Thiamin diphosphate (R07602, EC 1.2.4.4). Catalysed by 2-oxoisovalerate dehydrogenase E1 component subunit alpha: M5M_15975; 2-oxoisovalerate dehydrogenase E1 component subunit beta: M5M_15970.
Links Thiamin diphosphate + (S)-3-Methyl-2-oxopentanoic acid and 2-Methyl-1-hydroxybutyl-ThPP. (S)-3-Methyl-2-oxopentanoic acid + Thiamin diphosphate <=> 2-Methyl-1-hydroxybutyl-ThPP + CO2 (R07603, EC 1.2.4.4). Catalysed by 2-oxoisovalerate dehydrogenase E1 component subunit alpha: M5M_15975; 2-oxoisovalerate dehydrogenase E1 component subunit beta: M5M_15970.
Links 2-Methyl-1-hydroxybutyl-ThPP + Enzyme N6-(lipoyl)lysine and Thiamin diphosphate + [Dihydrolipoyllysine-residue (2-methylpropanoyl)transferase] S-(2-methylbutanoyl)dihydrolipoyllysine. 2-Methyl-1-hydroxybutyl-ThPP + Enzyme N6-(lipoyl)lysine <=> [Dihydrolipoyllysine-residue (2-methylpropanoyl)transferase] S-(2-methylbutanoyl)dihydrolipoyllysine + Thiamin diphosphate (R07604, EC 1.2.4.4). Catalysed by 2-oxoisovalerate dehydrogenase E1 component subunit alpha: M5M_15975; 2-oxoisovalerate dehydrogenase E1 component subunit beta: M5M_15970.
[Dihydrolipoyllysine-residue succinyltransferase] S-glutaryldihydrolipoyllysine => Enzyme N6-(dihydrolipoyl)lysine + Glutaryl-CoA. Glutaryl-CoA + Enzyme N6-(dihydrolipoyl)lysine <=> CoA + [Dihydrolipoyllysine-residue succinyltransferase] S-glutaryldihydrolipoyllysine (R02571, EC 2.3.1.61). Catalysed by 2-oxoglutarate dehydrogenase E2 component (dihydrolipoamide succinyltransferase): M5M_00185.
[Dihydrolipoyllysine-residue succinyltransferase] S-succinyldihydrolipoyllysine => Succinyl-CoA + Enzyme N6-(dihydrolipoyl)lysine. Succinyl-CoA + Enzyme N6-(dihydrolipoyl)lysine <=> CoA + [Dihydrolipoyllysine-residue succinyltransferase] S-succinyldihydrolipoyllysine (R02570, EC 2.3.1.61). Catalysed by 2-oxoglutarate dehydrogenase E2 component (dihydrolipoamide succinyltransferase): M5M_00185.

Modules complete in this genome:
Glycine cleavage system (M00621)
Pyruvate oxidation, pyruvate => acetyl-CoA (M00307)
Lipoic acid biosynthesis, plants and bacteria, octanoyl-ACP => dihydrolipoyl-E2/H (M00881)
